Lipoprotein biosynthesis (signal peptide cleavage) in Mycoplasmopsis felis

Class: Protein modification. Proteins placed by automatic annotation (unreviewed entries).

Other members. Genes: lspA (JPM2_1620, A0A809SE03)
